Glycolysis / Gluconeogenesis - Actinobacillus arthritidis
KEGG pathway aart00010
Organism: Actinobacillus arthritidis (Prokaryotes > Bacteria > other Gammaproteobacteria > Actinobacillus)
Projected from a reference pathway through KEGG orthologs, so not all of it need apply to this organism.
Class: Metabolism > Carbohydrate metabolism

Glycolysis is the process of converting glucose into pyruvate and generating small amounts of ATP (energy) and NADH (reducing power). It is a central pathway that produces important precursor metabolites: six-carbon compounds of glucose-6P and fructose-6P and three-carbon compounds of glycerone-P, glyceraldehyde-3P, glycerate-3P, phosphoenolpyruvate, and pyruvate. Acetyl-CoA, another important precursor metabolite, is produced by oxidative decarboxylation of pyruvate. When the enzyme genes of this pathway are examined in completely sequenced genomes, the reaction steps of three-carbon compounds from glycerone-P to pyruvate form a conserved core module, which is found in almost all organisms and which sometimes contains operon structures in bacterial genomes. Gluconeogenesis is a synthesis pathway of glucose from noncarbohydrate precursors. It is essentially a reversal of glycolysis with minor variations of alternative paths.

Glycolysis (Embden-Meyerhof pathway), glucose => pyruvate (module M00001, partly present)
1. alpha-D-Glucose => alpha-D-Glucose 6-phosphate. Reaction R01786 or R02189 or R09085. No gene is listed for this step.
2. alpha-D-Glucose 6-phosphate <=> D-Fructose 6-phosphate (R13199, EC 5.3.1.9). Catalysed by glucose-6-phosphate isomerase: pgi (NYR89_00825).
3. D-Fructose 6-phosphate => D-Fructose 1,6-bisphosphate. ATP + D-Fructose 6-phosphate <=> ADP + D-Fructose 1,6-bisphosphate (R00756, EC 2.7.1.11). Catalysed by 6-phosphofructokinase 1: pfkA (NYR89_01495).
4. D-Fructose 1,6-bisphosphate <=> Glycerone phosphate + D-Glyceraldehyde 3-phosphate. Reaction R01068. No gene is listed for this step.
5. Glycerone phosphate <=> D-Glyceraldehyde 3-phosphate. D-Glyceraldehyde 3-phosphate <=> Glycerone phosphate (R01015, EC 5.3.1.1). Catalysed by triosephosphate isomerase (TIM): tpiA (NYR89_07770).
6. D-Glyceraldehyde 3-phosphate <=> 3-Phospho-D-glyceroyl phosphate. D-Glyceraldehyde 3-phosphate + Orthophosphate + NAD+ <=> 3-Phospho-D-glyceroyl phosphate + NADH + H+ (R01061, EC 1.2.1.12). Catalysed by glyceraldehyde 3-phosphate dehydrogenase (phosphorylating): gap (NYR89_02810).
7. 3-Phospho-D-glyceroyl phosphate <=> 3-Phospho-D-glycerate. Reaction R01512. No gene is listed for this step.
8. 3-Phospho-D-glycerate <=> 2-Phospho-D-glycerate. 2-Phospho-D-glycerate <=> 3-Phospho-D-glycerate (R01518, EC 5.4.2.11). Catalysed by 2,3-bisphosphoglycerate-dependent phosphoglycerate mutase: NYR89_04560.
9. 2-Phospho-D-glycerate <=> Phosphoenolpyruvate. Reaction R00658. No gene is listed for this step.
10. Phosphoenolpyruvate => Pyruvate. ATP + Pyruvate <=> ADP + Phosphoenolpyruvate (R00200, EC 2.7.1.40). Catalysed by pyruvate kinase: pyk (NYR89_01415).

Gluconeogenesis, oxaloacetate => fructose-6P (module M00003, partly present)
1. Oxaloacetate => Phosphoenolpyruvate. ATP + Oxaloacetate <=> ADP + Phosphoenolpyruvate + CO2 (R00341, EC 4.1.1.49). Catalysed by phosphoenolpyruvate carboxykinase (ATP): pckA (NYR89_02550).
2. Phosphoenolpyruvate <=> 2-Phospho-D-glycerate. Reaction R00658. No gene is listed for this step.
3. 2-Phospho-D-glycerate <=> 3-Phospho-D-glycerate. Reaction R01518 (NYR89_04560), as in step 8 of module M00001.
4. 3-Phospho-D-glycerate <=> 3-Phospho-D-glyceroyl phosphate. Reaction R01512. No gene is listed for this step.
5. 3-Phospho-D-glyceroyl phosphate <=> D-Glyceraldehyde 3-phosphate. Reaction R01061 (gap), as in step 6 of module M00001.
6. D-Glyceraldehyde 3-phosphate <=> Glycerone phosphate. Reaction R01015 (tpiA), as in step 5 of module M00001.
7. Glycerone phosphate + D-Glyceraldehyde 3-phosphate <=> D-Fructose 1,6-bisphosphate. Reaction R01068. No gene is listed for this step.
8. D-Fructose 1,6-bisphosphate => D-Fructose 6-phosphate. D-Fructose 1,6-bisphosphate + H2O <=> D-Fructose 6-phosphate + Orthophosphate (R00762, EC 3.1.3.11). Catalysed by fructose-1,6-bisphosphatase I: fbp (NYR89_10355).

Further reactions
* Pyruvate + Thiamin diphosphate => 2-(alpha-Hydroxyethyl)thiamine diphosphate. Pyruvate + Thiamin diphosphate <=> 2-(alpha-Hydroxyethyl)thiamine diphosphate + CO2 (R00014, EC 1.2.4.1). Catalysed by pyruvate dehydrogenase E1 component: aceE (NYR89_04055).
* 2-(alpha-Hydroxyethyl)thiamine diphosphate + Enzyme N6-(lipoyl)lysine <=> [Dihydrolipoyllysine-residue acetyltransferase] S-acetyldihydrolipoyllysine + Thiamin diphosphate (R03270, EC 1.2.4.1). Catalysed by pyruvate dehydrogenase E1 component: aceE.
* alpha-D-Glucose <=> beta-D-Glucose (R01602, EC 5.1.3.3). Catalysed by aldose 1-epimerase: NYR89_05310.
* alpha-D-Glucose 6-phosphate <=> beta-D-Glucose 6-phosphate (R02739, EC 5.1.3.15, 5.3.1.9). Catalysed by glucose-6-phosphate 1-epimerase: NYR89_07420; glucose-6-phosphate isomerase: pgi.
* alpha-D-Glucose 6-phosphate <=> beta-D-Fructose 6-phosphate (R02740, EC 5.3.1.9). Catalysed by glucose-6-phosphate isomerase: pgi.
* Acetaldehyde <=> Acetate. Acetaldehyde + NAD+ + H2O <=> Acetate + NADH + H+ (R00710, EC 1.2.1.3). Catalysed by aldehyde dehydrogenase (NAD+): NYR89_07065.
* Ethanol <=> Acetaldehyde. Ethanol + NADP+ <=> Acetaldehyde + NADPH + H+ (R00746, EC 1.1.1.2). Catalysed by alcohol dehydrogenase (NADP+): NYR89_07150.
* Ethanol <=> Acetaldehyde. Ethanol + NAD+ <=> Acetaldehyde + NADH + H+ (R00754, EC 1.1.1.1). Catalysed by S-(hydroxymethyl)glutathione dehydrogenase / alcohol dehydrogenase: NYR89_06175.
* D-Glucose => alpha-D-Glucose 6-phosphate. Protein N(pi)-phospho-L-histidine + D-Glucose <=> Protein histidine + alpha-D-Glucose 6-phosphate (R02738, EC 2.7.1.199). Catalysed by sugar PTS system EIIA component: crr (NYR89_06960).
* Salicin => Salicin 6-phosphate. Protein N(pi)-phospho-L-histidine + Salicin <=> Protein histidine + Salicin 6-phosphate (R04394, EC 2.7.1.-). Catalysed by sugar PTS system EIIA component: crr.
* Arbutin => Arbutin 6-phosphate. Protein N(pi)-phospho-L-histidine + Arbutin <=> Protein histidine + Arbutin 6-phosphate (R05132, EC 2.7.1.-). Catalysed by sugar PTS system EIIA component: crr.
